Organism: Bacteroides helcogenes P 36-108. Proteins placed by automatic annotation (unreviewed entries).

Other members. Genes: lspA (Bache_2347, E6SU42)

Pathway: lipoprotein biosynthesis (signal peptide cleavage) (protein modification) in Bacteroides helcogenes P 36-108.
